A KEGG organism pathway
Organism: Aeromonas sanarellii (Prokaryotes > Bacteria > other Gammaproteobacteria > Aeromonas)
The steps and any description are KEGG's general ones. This genome's genes are matched to them by orthology.

[Genes]
* wecA (KXJ75_15860): UDP-N-acetylglucosamine--undecaprenyl-phosphate N-acetylglucosaminephosphotransferase [K02851; EC 2.7.8.33, 2.7.8.35]

This pathway is O-Antigen repeat unit biosynthesis - Aeromonas sanarellii.
KEGG pathway asaa00542
Class: Metabolism > Glycan biosynthesis and metabolism
